Beta-alanine biosynthesis II

Organism: Cucumis sativus
Source: Plant Reactome R-CSA-1119445; GO: obsolete beta-alanine biosynthetic process via 3-hydroxypropionate (GO:0033395)

Inferred computationally, by protein orthology, from the curated rice pathway; names of forms and residue numbers follow that pathway's proteins.

Part of: Amino acid biosynthesis

Steps (the source gives no order; links and order are inferred where one step's product is used by another):

(1) FAD+propionyl-CoA->FADH2+Aacrylyl-CoA
Inputs: FAD + PROP-CoA
Outputs: FADH2 + acryloyl-CoA
Location: mitochondrial matrix
Catalyst: acyl-CoA dehydrogenase, oxidoreductase activity, acting on the CH-CH group of donors (EC 1.3)
Where:
  PROP-CoA = propionyl-CoA(4-)
  acyl-CoA dehydrogenase = any of Csa_4G028450, LOC101209181
Followed by: step 2

(2) acrylyl-CoA+H2O->3-hydroxypropionyl-CoA
Inputs: acryloyl-CoA + H2O
Outputs: 3-hydroxypropionyl-CoA
Location: mitochondrial matrix
Catalyst: Csa_2G003610, enoyl-CoA hydratase activity (EC 4.2.1.17)
Where:
  3-hydroxypropionyl-CoA = 3-hydroxypropanoyl-CoA

Participating genes (3): Csa_2G003610, Csa_4G028450, LOC101209181